Organism: Dioscorea dumetorum
Source: MapMan bin assignment (PLAZA 5.0)

Genes assigned to this bin (2):
- DDU444G0165
- DDU423G0007

MapMan bin: Coenzyme metabolism > molybdenum cofactor biosynthesis > molybdenum ion insertion > bifunctional molybdopterin adenylyltransferase and molybdenumtransferase (CNX1)
Identifier: 7.1.3.1
Parent bin: Coenzyme metabolism > molybdenum cofactor biosynthesis > molybdenum ion insertion
